Tricarboxylic acid cycle in Oceanisphaera avium

Class: Carbohydrate metabolism. Proteins placed by automatic annotation (unreviewed entries).

Sub-pathway: isocitrate from oxaloacetate
Step 1 of 2: citrate synthase (unknown stereospecificity) (EC 2.3.3.16); citrate (Si)-synthase (EC 2.3.3.1). Genes: CBP12_01740 (A0A1Y0CUY6)
  oxaloacetate + acetyl-CoA + H2O = citrate + CoA + H(+) [RHEA:16845]
Step 2 of 2: aconitate hydratase (EC 4.2.1.3). Genes: CBP12_01285 (A0A1Y0CUP9)
  citrate = D-threo-isocitrate [RHEA:10336]
Step 2 of 2: aconitate hydratase (EC 4.2.1.3); 2-methylisocitrate dehydratase (EC 4.2.1.99). Genes: CBP12_12620 (A0A1Y0CZX3)
  citrate = D-threo-isocitrate [RHEA:10336]
  (2S,3R)-3-hydroxybutane-1,2,3-tricarboxylate = 2-methyl-cis-aconitate + H2O [RHEA:17941]

Sub-pathway: succinate from succinyl-CoA (ligase route)
Step 1 of 1: succinate--CoA ligase (ADP-forming) (EC 6.2.1.5); succinate--CoA ligase (GDP-forming) (EC 6.2.1.4). Genes: sucD (CBP12_01780, A0A1Y0CVT1), sucC (CBP12_01775, A0A1Y0CVX6)
  succinate + ATP + CoA = succinyl-CoA + ADP + phosphate [RHEA:17661]
  GTP + succinate + CoA = succinyl-CoA + GDP + phosphate [RHEA:22120]

Sub-pathway: fumarate from succinate (eukaryal route)
Step 1 of 1: succinate dehydrogenase (EC 1.3.5.1). Genes: CBP12_01755 (A0A1Y0CUK7)
  a quinone + succinate = fumarate + a quinol [RHEA:40523]

Sub-pathway: (S)-malate from fumarate
Step 1 of 1: fumarate hydratase (EC 4.2.1.2). Genes: aspA (CBP12_10875, A0A1Y0CZ21)
  (S)-malate = fumarate + H2O [RHEA:12460]

Not placed at a step:
Other members. Genes: CBP12_01750 (A0A1Y0CUK5)
